# Valine, leucine and isoleucine degradation - Tsukamurella sp. PLM1
KEGG pathway tsd00280
Organism: Tsukamurella sp. PLM1 (Prokaryotes > Bacteria > Actinomycetota > Tsukamurella)
Projected from a reference pathway through KEGG orthologs, so not all of it need apply to this organism.
Class: Metabolism > Amino acid metabolism

[Leucine degradation, leucine => acetoacetate + acetyl-CoA (module M00036, partly present)]
1. L-Leucine <=> 4-Methyl-2-oxopentanoate. L-Leucine + 2-Oxoglutarate <=> 4-Methyl-2-oxopentanoate + L-Glutamate (R01090, EC 2.6.1.42). Catalysed by branched-chain amino acid aminotransferase: MTP03_30660.
2. 4-Methyl-2-oxopentanoate + Enzyme N6-(lipoyl)lysine => [Dihydrolipoyllysine-residue (2-methylpropanoyl)transferase] S-(3-methylbutanoyl)dihydrolipoyllysine. Reaction R07601 then R07602. No gene is listed for this step.
3. [Dihydrolipoyllysine-residue (2-methylpropanoyl)transferase] S-(3-methylbutanoyl)dihydrolipoyllysine => 3-Methylbutanoyl-CoA + Enzyme N6-(dihydrolipoyl)lysine. Reaction R04097. No gene is listed for this step.
4. Enzyme N6-(dihydrolipoyl)lysine => Enzyme N6-(lipoyl)lysine. Enzyme N6-(dihydrolipoyl)lysine + NAD+ <=> Enzyme N6-(lipoyl)lysine + NADH + H+ (R07618, EC 1.8.1.4). Catalysed by dihydrolipoyl dehydrogenase: MTP03_41340.
5. From the product of step 3: 3-Methylbutanoyl-CoA => 3-Methylcrotonyl-CoA. 3-Methylbutanoyl-CoA + FAD <=> 3-Methylcrotonyl-CoA + FADH2 (R04095, EC 1.3.8.7). Catalysed by acyl-CoA dehydrogenase: acd_2 (MTP03_30300), MTP03_32600, MTP03_35270, acd_1 (MTP03_20560), MTP03_06890.
6. 3-Methylcrotonyl-CoA => 3-Methylglutaconyl-CoA. ATP + 3-Methylcrotonyl-CoA + HCO3- <=> ADP + Orthophosphate + 3-Methylglutaconyl-CoA (R04138, EC 6.4.1.4). Catalysed by 3-methylcrotonyl-CoA carboxylase alpha subunit: MTP03_08560; 3-methylcrotonyl-CoA carboxylase beta subunit: MTP03_08550.
7. 3-Methylglutaconyl-CoA <=> (S)-3-Hydroxy-3-methylglutaryl-CoA. Reaction R02085. No gene is listed for this step.
8. (S)-3-Hydroxy-3-methylglutaryl-CoA => Acetoacetate. Reaction R01360. No gene is listed for this step.

[Propanoyl-CoA metabolism, propanoyl-CoA => succinyl-CoA (module M00741, partly present)]
1. Propanoyl-CoA => (S)-Methylmalonyl-CoA. ATP + Propanoyl-CoA + HCO3- <=> ADP + Orthophosphate + (S)-Methylmalonyl-CoA (R01859, EC 6.4.1.3). Catalysed by propionyl-CoA carboxylase alpha subunit: MTP03_08460; acetyl-CoA/propionyl-CoA/long-chain acyl-CoA carboxylase, biotin carboxylase, biotin carboxyl carrier protein: MTP03_36840; acetyl-CoA/propionyl-CoA carboxylase carboxyl transferase subunit: MTP03_21010; propionyl-CoA/long-chain acyl-CoA carboxylase carboxyl transferase subunit: MTP03_36710; acyl-CoA carboxylase epsilon subunit: MTP03_36720.
2. (S)-Methylmalonyl-CoA <=> (R)-Methylmalonyl-CoA. Reaction R02765. No gene is listed for this step.
3. (R)-Methylmalonyl-CoA <=> Succinyl-CoA (R00833, EC 5.4.99.2). Catalysed by methylmalonyl-CoA mutase: MTP03_23700, MTP03_23730.

[Further reactions]
(S)-2-Methylbutanoyl-CoA => 2-Methylbut-2-enoyl-CoA. (S)-2-Methylbutanoyl-CoA + Acceptor <=> 2-Methylbut-2-enoyl-CoA + Reduced acceptor (R03172, EC 1.3.8.5, 1.3.8.7). Catalysed by acyl-CoA dehydrogenase: acd_2, MTP03_32600, MTP03_35270, acd_1, MTP03_06890; short-chain 2-methylacyl-CoA dehydrogenase: fadE19 (MTP03_08570).
2-Methylbut-2-enoyl-CoA => (2S,3S)-3-Hydroxy-2-methylbutanoyl-CoA. (2S,3S)-3-Hydroxy-2-methylbutanoyl-CoA <=> 2-Methylbut-2-enoyl-CoA + H2O (R04204, EC 4.2.1.17). Catalysed by enoyl-CoA hydratase: paaG_1 (MTP03_34360); 3-hydroxyacyl-CoA dehydrogenase / enoyl-CoA hydratase / 3-hydroxybutyryl-CoA epimerase: fadB_2 (MTP03_47340), fadB_1 (MTP03_02400).
(2S,3S)-3-Hydroxy-2-methylbutanoyl-CoA <=> 2-Methylacetoacetyl-CoA. (2S,3S)-3-Hydroxy-2-methylbutanoyl-CoA + NAD+ <=> 2-Methylacetoacetyl-CoA + NADH + H+ (R04203, EC 1.1.1.35). Catalysed by 3-hydroxyacyl-CoA dehydrogenase / enoyl-CoA hydratase / 3-hydroxybutyryl-CoA epimerase: fadB_2, fadB_1.
2-Methylacetoacetyl-CoA => Propanoyl-CoA + Acetyl-CoA. Propanoyl-CoA + Acetyl-CoA <=> CoA + 2-Methylacetoacetyl-CoA (R00927, EC 2.3.1.16). Catalysed by acetyl-CoA acyltransferase: atoB_2 (MTP03_43060), atoB_3 (MTP03_43140).
Acetyl-CoA <=> Acetoacetyl-CoA. 2 Acetyl-CoA <=> CoA + Acetoacetyl-CoA (R00238, EC 2.3.1.16, 2.3.1.9). Catalysed by acetyl-CoA C-acetyltransferase: MTP03_43030, atoB_2, atoB_3, atoB_4 (MTP03_47330), MTP03_02380, MTP03_03200, MTP03_06970, MTP03_13250, MTP03_14650, atoB_1 (MTP03_20480).
2-Methylpropanoyl-CoA => 2-Methylprop-2-enoyl-CoA. 2-Methylpropanoyl-CoA + Acceptor <=> 2-Methylprop-2-enoyl-CoA + Reduced acceptor (R02661, EC 1.3.8.5, 1.3.8.7). Catalysed by acyl-CoA dehydrogenase: acd_2, MTP03_32600, MTP03_35270, acd_1, MTP03_06890; short-chain 2-methylacyl-CoA dehydrogenase: fadE19.
2-Methylprop-2-enoyl-CoA => (S)-3-Hydroxyisobutyryl-CoA. 2-Methylprop-2-enoyl-CoA + H2O <=> (S)-3-Hydroxyisobutyryl-CoA (R04224, EC 4.2.1.17). Catalysed by enoyl-CoA hydratase: paaG_1; 3-hydroxyacyl-CoA dehydrogenase / enoyl-CoA hydratase / 3-hydroxybutyryl-CoA epimerase: fadB_2, fadB_1.
(S)-3-Hydroxyisobutyrate <=> (S)-Methylmalonate semialdehyde. (S)-3-Hydroxyisobutyrate + NAD+ <=> (S)-Methylmalonate semialdehyde + NADH + H+ (R05066, EC 1.1.1.31). Catalysed by 3-hydroxyisobutyrate dehydrogenase: mmsB (MTP03_11690).
(S)-Methylmalonate semialdehyde => Methylmalonate. (S)-Methylmalonate semialdehyde + NAD+ + H2O <=> Methylmalonate + NADH + H+ (R03869, EC 1.2.1.3). Catalysed by aldehyde dehydrogenase (NAD+): MTP03_41680, MTP03_07050, MTP03_07180, MTP03_14530, MTP03_14610.
3-Methylcrotonyl-CoA <=> 3-Hydroxyisovaleryl-CoA. 3-Hydroxyisovaleryl-CoA <=> 3-Methylcrotonyl-CoA + H2O (R04137, EC 4.2.1.17). Catalysed by enoyl-CoA hydratase: paaG_1; 3-hydroxyacyl-CoA dehydrogenase / enoyl-CoA hydratase / 3-hydroxybutyryl-CoA epimerase: fadB_2, fadB_1.
Acetoacetate => Acetoacetyl-CoA. ATP + Acetoacetate + CoA <=> AMP + Diphosphate + Acetoacetyl-CoA (R01357, EC 6.2.1.16). Catalysed by acetoacetyl-CoA synthetase: MTP03_08610.
L-Valine <=> 3-Methyl-2-oxobutanoic acid. L-Valine + 2-Oxoglutarate <=> 3-Methyl-2-oxobutanoic acid + L-Glutamate (R01214, EC 2.6.1.42). Catalysed by branched-chain amino acid aminotransferase: MTP03_30660.
2-Methyl-3-oxopropanoate => Propanoyl-CoA. 2-Methyl-3-oxopropanoate + CoA + NAD+ <=> Propanoyl-CoA + CO2 + NADH + H+ (R00922, EC 1.2.1.27). Catalysed by malonate-semialdehyde dehydrogenase (acetylating) / methylmalonate-semialdehyde dehydrogenase: MTP03_32980, MTP03_36110, mmsA (MTP03_11660).
L-Isoleucine <=> (S)-3-Methyl-2-oxopentanoic acid. L-Isoleucine + 2-Oxoglutarate <=> (S)-3-Methyl-2-oxopentanoic acid + L-Glutamate (R02199, EC 2.6.1.42). Catalysed by branched-chain amino acid aminotransferase: MTP03_30660.
L-3-Aminoisobutanoate <=> (S)-Methylmalonate semialdehyde. L-3-Aminoisobutanoate + 2-Oxoglutarate <=> (S)-Methylmalonate semialdehyde + L-Glutamate (R04188, EC 2.6.1.22). Catalysed by 4-aminobutyrate aminotransferase / (S)-3-amino-2-methylpropionate transaminase / 5-aminovalerate transaminase: MTP03_07530.
